Organism: Deinococcus proteolyticus MRP. Proteins placed by automatic annotation (unreviewed entries).

Member: glycerol-3-phosphate dehydrogenase [NAD(P)(+)] (EC 1.1.1.94); glycerol-3-phosphate dehydrogenase (NAD(+)) (EC 1.1.1.8). Genes: gpsA (Deipr_1816, F0RLM4)
  sn-glycerol 3-phosphate + NAD(+) = dihydroxyacetone phosphate + NADH + H(+) [RHEA:11092]
  sn-glycerol 3-phosphate + NADP(+) = dihydroxyacetone phosphate + NADPH + H(+) [RHEA:11096]

Pathway: glycerophospholipid metabolism (membrane lipid metabolism) in Deinococcus proteolyticus MRP.
